Organism: Agrobacterium deltaense NCPPB 1641. Proteins placed by automatic annotation (unreviewed entries).

Sub-pathway: D-alanine from L-alanine
Step 1 of 1: alanine racemase (EC 5.1.1.1). Genes: AGR7A_Cc210280 (A0A1S7TMC1), dadB (AGR7A_Lc130065, A0A1S7U1U1)
  L-alanine = D-alanine [RHEA:20249]

Pathway: D-alanine biosynthesis (amino-acid biosynthesis) in Agrobacterium deltaense NCPPB 1641.
